Pyridoxal phosphate biosynthesis in Sedimentibacter zth1

Genome GCF_017352195.1 (Tissierellia); 3 of 8 orthologous groups present.

- PdxB, 4-phosphoerythronate dehydrogenase (COG1052; EC 1.1.1.290): JYG23_RS03455 (WP_207237103.1, 295 aa)
  4-phospho-D-erythronate + NAD(+) = (R)-3-hydroxy-2-oxo-4-phosphooxybutanoate + NADH + H(+)
- dxs, Deoxyxylulose-5-phosphate synthase (COG1154; EC 2.2.1.7): JYG23_RS02580 (WP_207236894.1, 624 aa)
  D-glyceraldehyde 3-phosphate + pyruvate + H(+) = 1-deoxy-D-xylulose 5-phosphate + CO2
- pdxK, Pyridoxal/pyridoxine/pyridoxamine kinase (COG2240; EC 2.7.1.35): JYG23_RS03965 (WP_207237238.1, 289 aa)
  pyridoxal + ATP = pyridoxal 5'-phosphate + ADP + H(+)
Not found in this genome: pdxA (COG1995), pdxJ (COG0854), pdxH (COG0259), SNZ1 (COG0214), SNZ2 (COG0311)
